A KEGG organism pathway
Organism: Salinispora tropica (Prokaryotes > Bacteria > Actinomycetota > Salinispora)
The steps and any description are KEGG's general ones. This genome's genes are matched to them by orthology.

## Reactions
1,2-Dichloroethane => 2-Chloroethanol. 1,2-Dichloroethane + H2O <=> 2-Chloroethanol + Hydrochloric acid (R05284, EC 3.8.1.5). Catalysed by haloalkane dehalogenase: Strop_0665, Strop_2973.
Chloroacetaldehyde => Chloroacetic acid. Chloroacetaldehyde + NAD+ + H2O <=> Chloroacetic acid + NADH + H+ (R05286, EC 1.2.1.3). Catalysed by aldehyde dehydrogenase (NAD+): Strop_0078, Strop_0827, Strop_2603, Strop_2840.
trans-1,3-Dichloropropene => trans-3-Chloro-2-propene-1-ol. trans-1,3-Dichloropropene + H2O <=> trans-3-Chloro-2-propene-1-ol + Hydrochloric acid (R05367, EC 3.8.1.5). Catalysed by haloalkane dehalogenase: Strop_0665, Strop_2973.
trans-3-Chloro-2-propene-1-ol => trans-3-Chloroallyl aldehyde. trans-3-Chloro-2-propene-1-ol + NAD+ <=> trans-3-Chloroallyl aldehyde + NADH + H+ (R05233, EC 1.1.1.1). Catalysed by S-(hydroxymethyl)glutathione dehydrogenase / alcohol dehydrogenase: Strop_2600.
trans-3-Chloroallyl aldehyde => trans-3-Chloroacrylic acid. trans-3-Chloroallyl aldehyde + H2O <=> trans-3-Chloroacrylic acid + 2 H+ (R05237, EC 1.2.1.3). Catalysed by aldehyde dehydrogenase (NAD+): Strop_0078, Strop_0827, Strop_2603, Strop_2840.
cis-1,3-Dichloropropene => cis-3-Chloro-2-propene-1-ol. cis-1,3-Dichloropropene + H2O <=> cis-3-Chloro-2-propene-1-ol + Hydrochloric acid (R05368, EC 3.8.1.5). Catalysed by haloalkane dehalogenase: Strop_0665, Strop_2973.
cis-3-Chloro-2-propene-1-ol => cis-3-Chloroallyl aldehyde. cis-3-Chloro-2-propene-1-ol + NAD+ <=> cis-3-Chloroallyl aldehyde + NADH + H+ (R05234, EC 1.1.1.1). Catalysed by S-(hydroxymethyl)glutathione dehydrogenase / alcohol dehydrogenase: Strop_2600.
cis-3-Chloroallyl aldehyde => cis-3-Chloroacrylic acid. cis-3-Chloroallyl aldehyde + H2O <=> cis-3-Chloroacrylic acid + 2 H+ (R05238, EC 1.2.1.3). Catalysed by aldehyde dehydrogenase (NAD+): Strop_0078, Strop_0827, Strop_2603, Strop_2840.

The pathway described above: Chloroalkane and chloroalkene degradation - Salinispora tropica
KEGG pathway stp00625
Class: Metabolism > Xenobiotics biodegradation and metabolism
